Organism: Phytopseudomonas argentinensis. Proteins placed by automatic annotation (unreviewed entries).

Sub-pathway: precorrin-2 from uroporphyrinogen III
Step 1 of 1: uroporphyrinogen-III C-methyltransferase (EC 2.1.1.107); sirohydrochlorin ferrochelatase (EC 4.99.1.4); precorrin-2 dehydrogenase (EC 1.3.1.76). Genes: cysG (SAMN05216602_3826, A0A1I3NI49)
  uroporphyrinogen III + 2 S-adenosyl-L-methionine = precorrin-2 + 2 S-adenosyl-L-homocysteine + H(+) [RHEA:32459]
  siroheme + 2 H(+) = sirohydrochlorin + Fe(2+) [RHEA:24360]
  precorrin-2 + NAD(+) = sirohydrochlorin + NADH + 2 H(+) [RHEA:15613]

Not placed at a step:
Other members. Genes: SAMN05216602_0839 (A0A1I3HEU4)

Pathway: siroheme biosynthesis (porphyrin-containing compound metabolism) in Phytopseudomonas argentinensis.
